# Biosynthesis of various plant secondary metabolites - Apirhabdus apintestini
KEGG pathway aapt00999
Organism: Apirhabdus apintestini (Prokaryotes > Bacteria > Enterobacteria > Apirhabdus)
Derived from the reference map by orthology, which does not show that the pathway is active here.
Only part of this genome's gene assignments is listed here.
Class: Metabolism > Biosynthesis of other secondary metabolites

## Reactions
* 3-Dehydroshikimate => 3,5-Dehydroshikimate. 3-Dehydroshikimate + NADP+ <=> 3,5-Dehydroshikimate + NADPH + H+ (R12885, EC 1.1.1.25). Catalysed by shikimate dehydrogenase: aroE (QNH14_18930).
